EMBL GEMs Lactobacillus hordei DSM 19519: Reactions with no subsystem
Organism: Lactobacillus hordei DSM 19519
13 reactions and 9 genes.

1. Alcohol dehydrogenase (butanol) NADP depnedent (ALCD4y), EC 1.1.1, 1.1.1.-, 1.1.1.1
   NADP+ + Butanol → Butanal + H+ + NADPH  (cytosol)

2. Hydroxymethylglutaryl CoA synthase (ir) (HMGCOASi), EC 2.3.3.10
   Acetoacetyl-CoA + Acetyl-CoA + H2O → CoA + H+ + Hydroxymethylglutaryl CoA  (cytosol)
   Genes: G6O70_RS07130

3. Hydroxymethylglutaryl CoA reductase (ir) (HMGCOARi), EC 1.1.1.34
   2 H+ + 2 NADPH + Hydroxymethylglutaryl CoA → CoA + 2 NADP+ + R Mevalonate  (cytosol)
   Genes: G6O70_RS04945

4. HOPNTAL3, EC 4.1.3.39
   4-Hydroxy-2-oxopentanoate → Acetaldehyde + Pyruvate  (cytosol)

5. IMP cyclohydrolase (ICH), EC 3.5.4.10
   5-Formamido-1-(5-phospho-D-ribosyl)imidazole-4-carboxamide → H2O + IMP  (cytosol)
   Genes: purH

6. Nicotinate phosphoribosyltransferase (NCTPPRT)
   Nicotinate D-ribonucleotide + Diphosphate ⇌ H+ + Nicotinate + 5-Phospho-alpha-D-ribose 1-diphosphate  (cytosol)
   Genes: G6O70_RS05330

7. Phosphoglycerate mutase (PGM_1), EC 5.4.2.12
   3-Phospho-D-glycerate ⇌ D-Glycerate 2-phosphate  (cytosol)
   Genes: G6O70_RS09485

8. SCYSSL (SCYSSL_1)
   2 Reduced glutathione + S-Sulfo-L-cysteine ⇌ L-Cysteine + Oxidized glutathione + H+ + Sulfite  (cytosol)

9. O succinylhomoserine lyase  L cysteine (SHSL1_1)
   L-Cysteine + O-Succinyl-L-homoserine → H+ + Succinate + L Cystathionine  (cytosol)
   Genes: WP_083481904.1

10. Cystathionine g lyase (CYSTGL_1)
   H2O + L Cystathionine → 2-Oxobutanoate + L-Cysteine + Ammonium  (cytosol)
   Genes: G6O70_RS08575

11. Biomass reaction (Growth)
   0.000215957 10-Formyltetrahydrofolate + 0.497466 L-Alanine + 0.000215957 S-Adenosyl-L-methionine + 0.286451 L-Arginine + 0.233442 L-Asparagine + 0.233442 L-Aspartate + 52.4155 ATP + 0.00504062 Calcium + 0.00504062 Chloride + 0.000557809 CoA + 9.68419e-05 Co2+ + 0.129292 CTP + 0.000686609 Cu2+ + 0.0886878 L-Cysteine + 0.0253397 DATP + 0.0261638 DCTP + 0.0261638 DGTP + 0.0253397 DTTP + 0.000215957 FAD + 0.00650293 Fe2+ + 0.00756142 Fe3+ + 0.254849 L-Glutamine + 0.254849 L-Glutamate + 0.59329 Glycine + 0.208303 GTP + 47.0666 H2O + 0.0917461 L-Histidine + 0.281354 L-Isoleucine + 0.189029 Potassium + 0.436303 L-Leucine + 0.332324 L-Lysine + 0.148832 L-Methionine + 0.00840103 Magnesium + 0.000215957 5,10-Methylenetetrahydrofolate + 0.000669178 Mn2+ + 9.68419e-05 Menaquinol 8 + 0.00177318 NAD+ + 0.000432883 NADP+ + 0.179414 L-Phenylalanine + 0.214074 L-Proline + 0.000215957 Pyridoxal 5'-phosphate + 0.000215957 Riboflavin + 0.208977 L-Serine + 0.004201 Sulfate + 0.000215957 5,6,7,8-Tetrahydrofolate + 0.000215957 Thiamine diphosphate + 0.245675 L-Threonine + 0.0550478 L-Tryptophan + 0.133541 L-Tyrosine + 0.0968419 Undecaprenyl-diphospho-N-acetylmuramoyl-(N-acetylglucosamine)-L-ala-D-glu-meso-2,6-diaminopimeloyl-D-ala-D-ala + 0.139553 UTP + 0.409798 L-Valine + 0.000330231 Zinc → 52.2462 ADP + 52.2462 H+ + 52.242 Phosphate + 0.749462 Diphosphate  (cytosol)

12. Cystathionine b lyase (CYSTL_1)
   H2O + L Cystathionine → L-Homocysteine + Ammonium + Pyruvate  (cytosol)
   Genes: G6O70_RS06580

13. Cystathionine b synthase (CYSTS_2)
   L-Homocysteine + L-Serine → H2O + L Cystathionine  (cytosol)
   Genes: G6O70_RS08580

Genes: G6O70_RS08575, G6O70_RS06580, G6O70_RS08580, G6O70_RS04945, G6O70_RS07130, purH, G6O70_RS05330, G6O70_RS09485, WP_083481904.1